MapMan bin: Protein biosynthesis > organelle machinery > mitochondrial ribosome > large ribosomal subunit proteome > component mtRPL10 or psRPL10
Species: Cucumis sativus L.
Database: MapMan bin assignment (PLAZA 5.0)
Identifier: 17.7.1.1.10
Parent bin: Protein biosynthesis > organelle machinery > mitochondrial ribosome > large ribosomal subunit proteome

Genes assigned to this bin (1):
- CsaV3_5G006380
